Pathway: Cysteine and methionine metabolism - Permianibacter aggregans
KEGG pathway pagr00270
Organism: Permianibacter aggregans (Prokaryotes > Bacteria > other Gammaproteobacteria > Permianibacter)
Derived from the reference map by orthology, which does not show that the pathway is active here.
Class: Metabolism > Amino acid metabolism

Methionine degradation (module M00035, complete in this genome):
1. L-Methionine => S-Adenosyl-L-methionine. Orthophosphate + Diphosphate + S-Adenosyl-L-methionine <=> ATP + L-Methionine + H2O (R00177, EC 2.5.1.6). Catalysed by S-adenosylmethionine synthetase: E2H98_11505.
2. S-Adenosyl-L-methionine => S-Adenosyl-L-homocysteine. S-Adenosyl-L-methionine + DNA cytosine <=> S-Adenosyl-L-homocysteine + 5-Methylcytosine in DNA (R04858, EC 2.1.1.37). Catalysed by DNA (cytosine-5)-methyltransferase 1: dcm (E2H98_10005).
3. S-Adenosyl-L-homocysteine => L-Homocysteine. S-Adenosyl-L-homocysteine + H2O <=> Adenosine + L-Homocysteine (R00192, EC 3.13.2.1). Catalysed by adenosylhomocysteinase: E2H98_12200.
4. L-Serine + L-Homocysteine => L-Cystathionine. L-Serine + L-Homocysteine <=> L-Cystathionine + H2O (R01290, EC 4.2.1.22). Catalysed by cystathionine beta-synthase: E2H98_02035.

Cysteine biosynthesis, serine => cysteine (module M00021, complete in this genome):
1. L-Serine <=> O-Acetyl-L-serine. L-Serine + Acetyl-CoA <=> O-Acetyl-L-serine + CoA (R00586, EC 2.3.1.30). Catalysed by serine O-acetyltransferase: cysE (E2H98_02215).
2. O-Acetyl-L-serine + Hydrogen sulfide => L-Cysteine. O-Acetyl-L-serine + Hydrogen sulfide <=> L-Cysteine + Acetate (R00897, EC 2.5.1.47). Catalysed by cysteine synthase: E2H98_04195, cysK (E2H98_09645).

Methionine biosynthesis, aspartate => homoserine => methionine (module M00017, partly present):
1. L-Aspartate => 4-Phospho-L-aspartate. ATP + L-Aspartate <=> ADP + 4-Phospho-L-aspartate (R00480, EC 2.7.2.4). Catalysed by aspartate kinase: E2H98_17765; bifunctional aspartokinase / homoserine dehydrogenase 1: thrA (E2H98_05040), E2H98_18580; bifunctional diaminopimelate decarboxylase / aspartate kinase: E2H98_18220.
2. 4-Phospho-L-aspartate => L-Aspartate 4-semialdehyde. L-Aspartate 4-semialdehyde + Orthophosphate + NADP+ <=> 4-Phospho-L-aspartate + NADPH + H+ (R02291, EC 1.2.1.11). Catalysed by aspartate-semialdehyde dehydrogenase: E2H98_18230.
3. L-Aspartate 4-semialdehyde <=> L-Homoserine. L-Homoserine + NAD+ <=> L-Aspartate 4-semialdehyde + NADH + H+ (R01773, EC 1.1.1.3). Catalysed by bifunctional aspartokinase / homoserine dehydrogenase 1: thrA, E2H98_18580. Alternatively: L-Homoserine + NADP+ <=> L-Aspartate 4-semialdehyde + NADPH + H+ (R01775, EC 1.1.1.3). Catalysed by bifunctional aspartokinase / homoserine dehydrogenase 1: thrA, E2H98_18580.
4. L-Homoserine <=> O-Succinyl-L-homoserine. Succinyl-CoA + L-Homoserine <=> CoA + O-Succinyl-L-homoserine (R01777, EC 2.3.1.46). Catalysed by homoserine O-acetyltransferase/O-succinyltransferase: metX (E2H98_18585), E2H98_18760.
5. O-Succinyl-L-homoserine => L-Cystathionine. O-Succinyl-L-homoserine + L-Cysteine <=> L-Cystathionine + Succinate (R03260, EC 2.5.1.48). Catalysed by cystathionine gamma-synthase: metB (E2H98_18575).
6. From the product of step 3: L-Homoserine => O-Phospho-L-homoserine. ATP + L-Homoserine <=> ADP + O-Phospho-L-homoserine (R01771, EC 2.7.1.39). Catalysed by homoserine kinase: thrB (E2H98_05045).
7. O-Phospho-L-homoserine => L-Cystathionine. Reaction R13363. No gene is listed for this step.
8. L-Cystathionine => L-Homocysteine. Reaction R01286. No gene is listed for this step.
9. L-Homocysteine => L-Methionine. 5-Methyltetrahydrofolate + L-Homocysteine <=> Tetrahydrofolate + L-Methionine (R00946, EC 2.1.1.13). Catalysed by 5-methyltetrahydrofolate--homocysteine methyltransferase: metH (E2H98_18515). Alternatively: 5-Methyltetrahydropteroyltri-L-glutamate + L-Homocysteine <=> Tetrahydropteroyltri-L-glutamate + L-Methionine (R04405, EC 2.1.1.14). Catalysed by 5-methyltetrahydropteroyltriglutamate--homocysteine methyltransferase: metE (E2H98_18545).

Further reactions:
S-Adenosyl-L-methionine => S-Adenosylmethioninamine. S-Adenosyl-L-methionine + H+ <=> S-Adenosylmethioninamine + CO2 (R00178, EC 4.1.1.50). Catalysed by S-adenosylmethionine decarboxylase: speD (E2H98_14915).
S-Adenosylmethioninamine => 5'-Methylthioadenosine. S-Adenosylmethioninamine + Putrescine <=> 5'-Methylthioadenosine + Spermidine (R01920, EC 2.5.1.16). Catalysed by spermidine synthase: E2H98_01860, speE (E2H98_14910).
5'-Methylthioadenosine => 5-Methylthio-D-ribose. 5'-Methylthioadenosine + H2O <=> Adenine + 5-Methylthio-D-ribose (R01401, EC 3.2.2.16). Catalysed by 5'-methylthioadenosine nucleosidase: E2H98_13720.
5'-Methylthioadenosine => S-Methyl-5-thio-D-ribose 1-phosphate. 5'-Methylthioadenosine + Orthophosphate <=> Adenine + S-Methyl-5-thio-D-ribose 1-phosphate (R01402, EC 2.4.2.28). Catalysed by purine-nucleoside/S-methyl-5'-thioadenosine phosphorylase / adenosine deaminase: pgeF (E2H98_17415).
L-Cystathionine <=> L-Cysteine. L-Cystathionine + H2O <=> L-Cysteine + Ammonia + 2-Oxobutanoate (R01001, EC 4.4.1.1). Catalysed by cystathionine gamma-lyase: E2H98_02025.
L-Methionine => Methanethiol. L-Methionine + H2O <=> Methanethiol + Ammonia + 2-Oxobutanoate (R00654, EC 4.4.1.11). Catalysed by methionine-gamma-lyase: E2H98_09485.
5'-Methylthioadenosine => 5'-S-Methyl-5'-thioinosine. 5'-Methylthioadenosine + H2O <=> 5'-S-Methyl-5'-thioinosine + Ammonia (R09660, EC 3.5.4.31). Catalysed by 5-methylthioadenosine/S-adenosylhomocysteine deaminase: E2H98_17190.
S-Inosyl-L-homocysteine => S-Adenosyl-L-homocysteine. S-Adenosyl-L-homocysteine + H2O <=> S-Inosyl-L-homocysteine + Ammonia (R00193, EC 3.5.4.28). Catalysed by 5-methylthioadenosine/S-adenosylhomocysteine deaminase: E2H98_17190.
L-Homoserine => O-Acetyl-L-homoserine. Acetyl-CoA + L-Homoserine <=> CoA + O-Acetyl-L-homoserine (R01776, EC 2.3.1.31). Catalysed by homoserine O-acetyltransferase/O-succinyltransferase: metX, E2H98_18760.
O-Acetyl-L-homoserine => L-Homocysteine. O-Acetyl-L-homoserine + Thiosulfate + Thioredoxin + H+ <=> L-Homocysteine + Sulfite + Thioredoxin disulfide + Acetate (R02026). Catalysed by cystathionine gamma-synthase: metB.
O-Acetyl-L-homoserine => L-Cystathionine. O-Acetyl-L-homoserine + L-Cysteine <=> L-Cystathionine + Acetate (R03217, EC 2.5.1.48). Catalysed by cystathionine gamma-synthase: metB.
O-Succinyl-L-homoserine => 2-Oxobutanoate. O-Succinyl-L-homoserine + H2O <=> 2-Oxobutanoate + Succinate + Ammonia (R00999, EC 2.5.1.48). Catalysed by cystathionine gamma-synthase: metB.
2-Oxobutanoate <=> (S)-2-Aminobutanoate. (S)-2-Aminobutanoate + 2-Oxoglutarate <=> 2-Oxobutanoate + L-Glutamate (R10991, EC 2.6.1.42). Catalysed by branched-chain amino acid aminotransferase: E2H98_06100.
(S)-2-Aminobutanoate => gamma-L-Glutamyl-L-2-aminobutyrate. ATP + L-Glutamate + (S)-2-Aminobutanoate <=> ADP + Orthophosphate + gamma-L-Glutamyl-L-2-aminobutyrate (R10993, EC 6.3.2.2). Catalysed by glutamate---cysteine ligase: E2H98_16180.
gamma-L-Glutamyl-L-2-aminobutyrate => Ophthalmate. ATP + gamma-L-Glutamyl-L-2-aminobutyrate + Glycine <=> ADP + Orthophosphate + Ophthalmate (R10994, EC 6.3.2.3). Catalysed by glutathione synthase: gshB (E2H98_10275).
O-Succinyl-L-homoserine => L-Homocysteine. O-Succinyl-L-homoserine + Hydrogen sulfide <=> L-Homocysteine + Succinate (R01288, EC 2.5.1.48). Catalysed by cystathionine gamma-synthase: metB.
L-Cysteine <=> Pyruvate. L-Cysteine + H2O <=> Hydrogen sulfide + Pyruvate + Ammonia (R00782, EC 4.4.1.1). Catalysed by cystathionine gamma-lyase: E2H98_02025.
3-Sulfino-L-alanine => 3-Sulfinylpyruvate. 3-Sulfino-L-alanine + 2-Oxoglutarate <=> 3-Sulfinylpyruvate + L-Glutamate (R02619, EC 2.6.1.1). Catalysed by aspartate aminotransferase: E2H98_17390; aspartate aminotransferase: E2H98_00500.
Mercaptopyruvate => Pyruvate. Mercaptopyruvate + Thioredoxin <=> Hydrogen sulfide + Pyruvate + Thioredoxin disulfide (R03105, EC 2.8.1.2). Catalysed by thiosulfate/3-mercaptopyruvate sulfurtransferase: E2H98_02490.
L-Cysteine <=> Mercaptopyruvate. L-Cysteine + 2-Oxoglutarate <=> Mercaptopyruvate + Glutamate (R00896, EC 2.6.1.1). Catalysed by aspartate aminotransferase: E2H98_17390; aspartate aminotransferase: E2H98_00500.
L-Cysteate <=> 3-Sulfopyruvate. L-Cysteate + 2-Oxoglutarate <=> 3-Sulfopyruvate + L-Glutamate (R02433, EC 2.6.1.1). Catalysed by aspartate aminotransferase: E2H98_17390; aspartate aminotransferase: E2H98_00500.
L-Cysteine <=> D-Cysteine (R00903, EC 5.1.1.10). Catalysed by amino-acid racemase: E2H98_14220.
L-Cystine => Thiocysteine. L-Cystine + H2O <=> Pyruvate + Ammonia + Thiocysteine (R02408, EC 4.4.1.1). Catalysed by cystathionine gamma-lyase: E2H98_02025.
L-Serine => Dehydroalanine. L-Serine <=> Dehydroalanine + H2O (R00590, EC 4.3.1.17). Catalysed by L-serine dehydratase: E2H98_00540.
O-Phospho-L-serine <=> 3-Phosphonooxypyruvate. O-Phospho-L-serine + 2-Oxoglutarate <=> 3-Phosphonooxypyruvate + L-Glutamate (R04173, EC 2.6.1.52). Catalysed by phosphoserine aminotransferase: serC (E2H98_17210).
3-Phosphonooxypyruvate <=> 3-Phospho-D-glycerate. 3-Phospho-D-glycerate + NAD+ <=> 3-Phosphonooxypyruvate + NADH + H+ (R01513, EC 1.1.1.95). Catalysed by D-3-phosphoglycerate dehydrogenase / 2-oxoglutarate reductase: serA (E2H98_10445).
O-Phospho-L-serine => L-Cysteine. O-Phospho-L-serine + Hydrogen sulfide <=> L-Cysteine + Orthophosphate (R07274, EC 2.5.1.47). Catalysed by cysteine synthase: E2H98_04195, cysK.
L-Methionine S-oxide => L-Methionine. L-Methionine + Thioredoxin disulfide + H2O <=> L-Methionine S-oxide + Thioredoxin (R02025, EC 1.8.4.14). Catalysed by L-methionine (R)-S-oxide reductase: E2H98_17860.
(2R)-3-Sulfolactate <=> 3-Sulfopyruvate. (2R)-3-Sulfolactate + NAD+ <=> 3-Sulfopyruvate + NADH + H+ (R07136, EC 1.1.1.37). Catalysed by malate dehydrogenase: E2H98_06945.

Modules complete in this genome:
Cysteine biosynthesis, serine => cysteine (M00021)
Methionine degradation (M00035)
Cysteine biosynthesis, homocysteine + serine => cysteine (M00338)
